A KEGG organism pathway
Organism: Streptomyces cinereoruber (Prokaryotes > Bacteria > Actinomycetota > Streptomyces)
The steps and any description are KEGG's general ones. This genome's genes are matched to them by orthology.

[Reactions]
- 1-Hydroxymethylnaphthalene => 1-Naphthaldehyde. 1-Hydroxymethylnaphthalene + NAD+ <=> 1-Naphthaldehyde + NADH + H+ (R06917, EC 1.1.1.1). Catalysed by S-(hydroxymethyl)glutathione dehydrogenase / alcohol dehydrogenase: CP977_30400, CP977_07570; alcohol dehydrogenase, propanol-preferring: CP977_31835.
- (2-Naphthyl)methanol => 2-Naphthaldehyde. (2-Naphthyl)methanol + NAD+ <=> 2-Naphthaldehyde + NADH + H+ (R06927, EC 1.1.1.1). Catalysed by S-(hydroxymethyl)glutathione dehydrogenase / alcohol dehydrogenase: CP977_30400, CP977_07570; alcohol dehydrogenase, propanol-preferring: CP977_31835.

Name of this pathway: Naphthalene degradation - Streptomyces cinereoruber
KEGG pathway scin00626
Class: Metabolism > Xenobiotics biodegradation and metabolism
